MapMan bin: Phytohormone action > auxin > transport > polar auxin transport
Species: Miscanthus sinensis
Database: MapMan bin assignment (PLAZA 5.0)
Identifier: 11.2.4.1
Parent bin: Phytohormone action > auxin > transport
Child terms with annotated genes: Phytohormone action > auxin > transport > polar auxin transport > auxin transporter (PIN) (25); Phytohormone action > auxin > transport > polar auxin transport > regulatory kinase (PINOID) (2); Phytohormone action > auxin > transport > polar auxin transport > regulatory protein (BIG) (3)

Phytohormone action > auxin > transport > polar auxin transport > auxin transporter (PIN) (25):
Misin03G216800 Misin04G239000 Misin05G237300 Misin05G256800 Misin05G372900 Misin06G206300 Misin06G287700 Misin06G293800 Misin06G294000 Misin07G259500 Misin07G482500 Misin08G274400 Misin09G013700 Misin10G030700 Misin13G132300 Misin13G164400 Misin18G054400 Misin18G105100 Misin18G215400 Misin19G053000 Misin19G101900 Misin19G213200 MisinT282700 MisinT398400 MisinT519700

Phytohormone action > auxin > transport > polar auxin transport > regulatory kinase (PINOID) (2):
Misin05G057500, MisinT096300

Phytohormone action > auxin > transport > polar auxin transport > regulatory protein (BIG) (3):
Misin07G153800, MisinT407900, MisinT408000
